Lipoprotein biosynthesis (signal peptide cleavage) in Oribacterium asaccharolyticum ACB7

Class: Protein modification. Proteins placed by automatic annotation (unreviewed entries).

Other members. Genes: lspA (HMPREF9624_00367, G9WUP2)
